Organism: Calamus simplicifolius
Source: MapMan bin assignment (PLAZA 5.0)

Genes assigned to this bin (5):
CALSI_Maker00032037, CALSI_Maker00032898, CALSI_Maker00040196, CALSI_Maker00046388, CALSI_Maker00048821

MapMan bin: Cell cycle organisation > DNA replication > maturation > flap structure-specific endonuclease (FEN1)
Identifier: 13.2.4.2
Parent bin: Cell cycle organisation > DNA replication > maturation
